Aminoacyl-tRNA biosynthesis - Sideroxydans sp. CL21
KEGG pathway side00970
Organism: Sideroxydans sp. CL21 (Prokaryotes > Bacteria > Pseudomonadota > Betaproteobacteria)
Genes are placed on KEGG's reference pathway by orthology. The organism may not use every step.
Class: Genetic Information Processing > Translation

Reactions:
- L-Arginine => L-Arginyl-tRNA(Arg). ATP + L-Arginine + tRNA(Arg) <=> AMP + Diphosphate + L-Arginyl-tRNA(Arg) (R03646, EC 6.1.1.19). Catalysed by arginyl-tRNA synthetase: source:FIG (SIDCL21_3567).
- L-Asparaginyl-tRNA(Asn) => L-Aspartyl-tRNA(Asn). L-Asparaginyl-tRNA(Asn) + L-Glutamate + Orthophosphate + ADP <=> L-Aspartyl-tRNA(Asn) + L-Glutamine + ATP + H2O (R04212, EC 6.3.5.6). Catalysed by aspartyl-tRNA(Asn)/glutamyl-tRNA(Gln) amidotransferase subunit A: source:FIG (SIDCL21_3558); aspartyl-tRNA(Asn)/glutamyl-tRNA(Gln) amidotransferase subunit C: source:FIG (SIDCL21_3557).
- Glutaminyl-tRNA => L-Glutamyl-tRNA(Gln). Glutaminyl-tRNA + L-Glutamate + Orthophosphate + ADP <=> L-Glutamyl-tRNA(Gln) + L-Glutamine + ATP + H2O (R03905, EC 6.3.5.7). Catalysed by aspartyl-tRNA(Asn)/glutamyl-tRNA(Gln) amidotransferase subunit A: source:FIG; aspartyl-tRNA(Asn)/glutamyl-tRNA(Gln) amidotransferase subunit C: source:FIG.
- Glycine => Glycyl-tRNA(Gly). ATP + Glycine + tRNA(Gly) <=> AMP + Diphosphate + Glycyl-tRNA(Gly) (R03654, EC 6.1.1.14). Catalysed by glycyl-tRNA synthetase beta chain: source:FIG (SIDCL21_3193).
- L-Histidine => L-Histidyl-tRNA(His). ATP + L-Histidine + tRNA(His) <=> AMP + Diphosphate + L-Histidyl-tRNA(His) (R03655, EC 6.1.1.21). Catalysed by histidyl-tRNA synthetase: source:FIG (SIDCL21_1442).
- L-Methionyl-tRNA + 10-Formyltetrahydrofolate <=> Tetrahydrofolate + N-Formylmethionyl-tRNA (R03940, EC 2.1.2.9). Catalysed by methionyl-tRNA formyltransferase: source:FIG (SIDCL21_1398), source:FIG (SIDCL21_3760).
- L-Phenylalanine => L-Phenylalanyl-tRNA(Phe). ATP + L-Phenylalanine + tRNA(Phe) <=> AMP + Diphosphate + L-Phenylalanyl-tRNA(Phe) (R03660, EC 6.1.1.20). Catalysed by phenylalanyl-tRNA synthetase beta chain: source:FIG (SIDCL21_1843).
- L-Proline => L-Prolyl-tRNA(Pro). ATP + L-Proline + tRNA(Pro) <=> AMP + Diphosphate + L-Prolyl-tRNA(Pro) (R03661, EC 6.1.1.15). Catalysed by prolyl-tRNA synthetase: source:FIG (SIDCL21_2847).
- L-Threonine => L-Threonyl-tRNA(Thr). ATP + L-Threonine + tRNA(Thr) <=> AMP + Diphosphate + L-Threonyl-tRNA(Thr) (R03663, EC 6.1.1.3). Catalysed by threonyl-tRNA synthetase: source:FIG (SIDCL21_1849).
- L-Tryptophan => L-Tryptophanyl-tRNA(Trp). ATP + L-Tryptophan + tRNA(Trp) <=> AMP + Diphosphate + L-Tryptophanyl-tRNA(Trp) (R03664, EC 6.1.1.2). Catalysed by tryptophanyl-tRNA synthetase: source:FIG (SIDCL21_2000).
- L-Glutamate => L-Glutamyl-tRNA(Glu). tRNA(Glu) + L-Glutamate + ATP <=> L-Glutamyl-tRNA(Glu) + Diphosphate + AMP (R05578, EC 6.1.1.17). Catalysed by glutamyl-tRNA synthetase: source:FIG (SIDCL21_1764).
